Lipoprotein biosynthesis (signal peptide cleavage) in Legionella lansingensis

Class: Protein modification. Proteins placed by automatic annotation (unreviewed entries).

Other members. Genes: lspA (Llan_0370, A0A0W0VXK7)
